Butanoate metabolism - Panulirus ornatus (ornate spiny lobster)
KEGG pathway porn00650
Organism: Panulirus ornatus (ornate spiny lobster) (Eukaryotes > Animals > other Arthropods > Crustaceans)
The steps and any description are KEGG's general ones. This genome's genes are matched to them by orthology.
Only part of this genome's gene assignments is listed here.
Class: Metabolism > Carbohydrate metabolism

Ketone body biosynthesis, acetyl-CoA => acetoacetate/3-hydroxybutyrate/acetone (module M00088, partly present):
1) Acetyl-CoA <=> Acetoacetyl-CoA. 2 Acetyl-CoA <=> CoA + Acetoacetyl-CoA (R00238, EC 2.3.1.9). Catalysed by acetyl-CoA C-acetyltransferase: Acat2 (139757794), Acat1 (139759064).
2) Acetoacetyl-CoA + Acetyl-CoA => (S)-3-Hydroxy-3-methylglutaryl-CoA. (S)-3-Hydroxy-3-methylglutaryl-CoA + CoA <=> Acetyl-CoA + H2O + Acetoacetyl-CoA (R01978, EC 2.3.3.10). Catalysed by hydroxymethylglutaryl-CoA synthase: Hmgs (139760098).
3) (S)-3-Hydroxy-3-methylglutaryl-CoA => Acetoacetate + Acetyl-CoA. (S)-3-Hydroxy-3-methylglutaryl-CoA <=> Acetyl-CoA + Acetoacetate (R01360, EC 4.1.3.4). Catalysed by hydroxymethylglutaryl-CoA lyase: Hmgcl (139749854).
4) Acetoacetate <=> (R)-3-Hydroxybutanoate. (R)-3-Hydroxybutanoate + NAD+ <=> Acetoacetate + NADH + H+ (R01361, EC 1.1.1.30). Catalysed by 3-hydroxybutyrate dehydrogenase: 139755468, 139767097, 139767123.
5) From the product of step 3: Acetoacetate => Acetone. Reaction R01366.

GABA (gamma-Aminobutyrate) shunt (module M00027, partly present):
1) L-Glutamate => 4-Aminobutanoate. L-Glutamate <=> 4-Aminobutanoate + CO2 (R00261, EC 4.1.1.15). Catalysed by glutamate decarboxylase: Gad1 (139757288).
2) 4-Aminobutanoate <=> Succinate semialdehyde. 4-Aminobutanoate + 2-Oxoglutarate <=> Succinate semialdehyde + L-Glutamate (R01648, EC 2.6.1.19). Catalysed by 4-aminobutyrate aminotransferase / (S)-3-amino-2-methylpropionate transaminase: Gabat (139759082).
3) Succinate semialdehyde => Succinate. Reaction R00713 or R00714.

Further reactions:
- Acetoacetate <=> Acetoacetyl-CoA. Succinyl-CoA + Acetoacetate <=> Succinate + Acetoacetyl-CoA (R00410, EC 2.8.3.5). Catalysed by 3-oxoacid CoA-transferase: SCOT (139762927).
- Acetoacetate => Acetoacetyl-CoA. ATP + Acetoacetate + CoA <=> AMP + Diphosphate + Acetoacetyl-CoA (R01357, EC 6.2.1.16). Catalysed by acetoacetyl-CoA synthetase: 139747442.
- Butanoyl-CoA => Crotonoyl-CoA. Butanoyl-CoA + FAD <=> FADH2 + Crotonoyl-CoA (R01175, EC 1.3.8.1). Catalysed by butyryl-CoA dehydrogenase: Arc42 (139750259).
- Butanoic acid => Butanoyl-CoA. ATP + Butanoic acid + CoA <=> AMP + Diphosphate + Butanoyl-CoA (R01176, EC 6.2.1.2). Catalysed by medium-chain acyl-CoA synthetase: 139757748.
- Crotonoyl-CoA <=> (S)-3-Hydroxybutanoyl-CoA. (S)-3-Hydroxybutanoyl-CoA <=> Crotonoyl-CoA + H2O (R03026, EC 4.2.1.17). Catalysed by enoyl-CoA hydratase: Echs1 (139754820).
- (S)-3-Hydroxybutanoyl-CoA <=> Acetoacetyl-CoA. (S)-3-Hydroxybutanoyl-CoA + NAD+ <=> Acetoacetyl-CoA + NADH + H+ (R01975, EC 1.1.1.35). Catalysed by 3-hydroxyacyl-CoA dehydrogenase: 139752072.
- 2-Oxoglutarate => 2-Hydroxyglutarate. 2-Hydroxyglutarate + FAD <=> 2-Oxoglutarate + FADH2 (R03534, EC 1.1.99.2). Catalysed by 2-hydroxyglutarate dehydrogenase: L2HGDH (139755327).
